Protein homeostasis > ubiquitin-proteasome system > ubiquitin-fold protein conjugation > Cullin-based ubiquitylation complexes > CUL4-DDB1 E3 ubiquitin ligase complexes > substrate adaptor activities > substrate adaptor (ASG2)
Olea europaea, MapMan bin assignment (PLAZA 5.0)

Identifier: 19.2.2.8.3.4.3
Parent bin: Protein homeostasis > ubiquitin-proteasome system > ubiquitin-fold protein conjugation > Cullin-based ubiquitylation complexes > CUL4-DDB1 E3 ubiquitin ligase complexes > substrate adaptor activities

Genes assigned to this bin (1):
- Oeu016837.1
